A KEGG organism pathway
Organism: Trichophyton verrucosum (Eukaryotes > Fungi > Ascomycetes > Eurotiomycetes)
Projected from a reference pathway through KEGG orthologs, so not all of it need apply to this organism.

Reactions
* Phosphatidylcholine => Linoleate. Phosphatidylcholine + H2O <=> 1-Acyl-sn-glycero-3-phosphocholine + Linoleate (R07064, EC 3.1.1.4). Catalysed by cytosolic phospholipase A2: TRV_05103.
* Linoleate => 8(R)-HPODE. Linoleate + Oxygen <=> 8(R)-HPODE (R07061, EC 1.13.11.60). Catalysed by linoleate 8R-lipoxygenase / 9,12-octadecadienoate 8-hydroperoxide 8R-isomerase: TRV_04981.
* 8(R)-HPODE <=> 5S,8R-DiHODE (R09905, EC 5.4.4.5). Catalysed by linoleate 8R-lipoxygenase / 9,12-octadecadienoate 8-hydroperoxide 8R-isomerase: TRV_04981.
* Linoleate => (8E,10R,12Z)-10-Hydroperoxy-8,12-octadecadienoate. Linoleate + Oxygen <=> (8E,10R,12Z)-10-Hydroperoxy-8,12-octadecadienoate (R09811, EC 1.13.11.62). Catalysed by linoleate 10R-lipoxygenase: TRV_00942.

This pathway is Linoleic acid metabolism - Trichophyton verrucosum.
KEGG pathway tve00591
Class: Metabolism > Lipid metabolism
